L-proline biosynthesis in Streptomyces spongiae

Class: Amino-acid biosynthesis. Proteins placed by automatic annotation (unreviewed entries).

Sub-pathway: L-glutamate 5-semialdehyde from L-glutamate
Step 1 of 2: glutamate 5-kinase (EC 2.7.2.11). Genes: proB (FNH08_27415, A0A5N8XMT3)
  L-glutamate + ATP = L-glutamyl 5-phosphate + ADP [RHEA:14877]
Step 2 of 2: glutamate-5-semialdehyde dehydrogenase (EC 1.2.1.41). Genes: proA (FNH08_27425, A0A5N8XMR7)
  L-glutamate 5-semialdehyde + phosphate + NADP(+) = L-glutamyl 5-phosphate + NADPH + H(+) [RHEA:19541]

Not placed at a step:
Other members. Genes: rocD (FNH08_05325, A0A5N8XAU4)
